# Nucleotide excision repair - Helicobacter typhlonius
KEGG pathway hty03420
Organism: Helicobacter typhlonius (Prokaryotes > Bacteria > Campylobacterota > Helicobacter)
Genes are placed on KEGG's reference pathway by orthology. The organism may not use every step.
Class: Genetic Information Processing > Replication and repair

[Genes]
- BN2458_PEG1502: Transcription-repair coupling factor [K03723; EC 5.6.2.4]
- BN2458_PEG1224: Excinuclease ABC subunit A [K03701]
- BN2458_PEG0421: Excinuclease ABC subunit B [K03702]
- BN2458_PEG0673: Excinuclease ABC subunit C [K03703]
- BN2458_PEG0289: ATP-dependent DNA helicase UvrD/PcrA/Rep, epsilon proteobacterial type 1 [K03657; EC 5.6.2.4]
- BN2458_PEG1111: ATP-dependent DNA helicase UvrD/PcrA/Rep, epsilon proteobacterial type 2 [K03657; EC 5.6.2.4]
- BN2458_PEG1082: DNA ligase [K01972; EC 6.5.1.2]
